Organism: Mus musculus
Source: Rat Genome Database disease ontology annotations
Evidence codes: ISO sequence orthology

Genes annotated directly (184):
- Chat: ISO from ClinVar PMID:28492532
- Mefv: ISO from ClinVar PMID:10090880
- Tgfbr2: ISO from ClinVar PMID:25741868
- Dock8: ISO from ClinVar PMID:28492532
- Col1a2: ISO from ClinVar PMID:12362985
- Col4a5: ISO from ClinVar PMID:11223851
- Mpi: ISO from ClinVar PMID:28492532
- Pdgfra: ISO from ClinVar PMID:25741868
- Mitf: ISO from ClinVar PMID:25741868
- Sacs: ISO from ClinVar PMID:19779133
- Mylk: ISO from ClinVar PMID:25741868
- Nsd1 (nuclear receptor-binding SET-domain protein 1): ISO from ClinVar PMID:15942875
- Prx: ISO from ClinVar PMID:28492532
- Syne2: ISO from ClinVar PMID:28492532
- Mrpl3 (mitochondrial ribosomal protein L3): ISO from ClinVar PMID:28492532
- Col11a2: ISO from ClinVar PMID:28492532
- Clrn2: ISO from ClinVar PMID:25741868
- Loxhd1: ISO from ClinVar PMID:24033266
- mt-Co1: ISO from ClinVar PMID:15647368
- Brca2: ISO from ClinVar PMID:10882858
- Kit: ISO from ClinVar PMID:25741868
- Slc26a4: ISO from ClinVar PMID:10190331
- Fbn2: ISO from ClinVar PMID:24033266
- Msh2: ISO from ClinVar PMID:25741868
- Tlk2: ISO from ClinVar PMID:28492532
- Dsp: ISO from ClinVar PMID:25741868
- Brip1: ISO from ClinVar PMID:16280053
- Mc4r: ISO from ClinVar PMID:18559663
- Chrnb2: ISO from ClinVar PMID:26467025
- Nlrp3: ISO from ClinVar PMID:11687797
- Cdh23: ISO from ClinVar PMID:28492532
- Ryr2: ISO from ClinVar PMID:23861362
- Spata7: ISO from ClinVar PMID:25741868
- Mccc2: ISO from ClinVar PMID:25741868
- Col1a1: ISO from ClinVar PMID:16786509
- Chrna3: ISO from ClinVar PMID:25741868
- Elp1 (elongator complex protein 1): ISO from ClinVar PMID:28492532
- Myo7a: ISO from ClinVar PMID:18181211
- Ank2: ISO from ClinVar PMID:23861362
- Mrtfa: ISO from ClinVar PMID:28492532
- Plod3: ISO from ClinVar PMID:28492532
- Col9a3: ISO from ClinVar PMID:25741868
- mt-Rnr1: ISO from CTD PMID:15141753; ISO from ClinVar PMID:24033266
- Ears2: ISO from ClinVar PMID:22492562
- Ntrk1: ISO from ClinVar PMID:25741868
- Notch1: ISO from ClinVar PMID:28492532
- Pfkm: ISO from ClinVar PMID:25741868
- Afg3l2: ISO from ClinVar PMID:20725928
- Eno3: ISO from ClinVar PMID:25741868
- Cftr: ISO from ClinVar PMID:11186891
- Abat: treatment, ISO PMID:17221143
- Zfp469: ISO from ClinVar PMID:28492532
- Pcnt: ISO from ClinVar PMID:28492532
- Lig4: ISO from ClinVar PMID:28492532
- Pmm2: ISO from ClinVar PMID:10386614
- Runx1: ISO from ClinVar PMID:23753029
- Hadha: ISO from ClinVar PMID:10352164
- Mcph1: ISO from ClinVar PMID:28492532
- Nf1: ISO from ClinVar PMID:25741868
- Ltbp2 (latent transforming growth factor beta binding protein 2): ISO from ClinVar PMID:28492532
- Gars1: ISO from ClinVar PMID:28492532
- Chek2: ISO from ClinVar PMID:10617473
- Col4a1: ISO from ClinVar PMID:17078022
- Otog: ISO from ClinVar PMID:24033266
- Npr2: ISO from ClinVar PMID:28492532
- Rfxank: ISO from ClinVar PMID:28492532
- Sptlc2: ISO from ClinVar PMID:25741868
- Ctnna1: ISO from ClinVar PMID:28492532
- Nod2: ISO from ClinVar PMID:11385576
- Mpz: ISO from ClinVar PMID:12805115
- Coasy: ISO from ClinVar PMID:25741868
- Tbx1: ISO from ClinVar PMID:28492532
- Dennd2b: ISO from ClinVar PMID:25741868
- Aire: ISO from ClinVar PMID:18682433
- Atp2a1: ISO from ClinVar PMID:28492532
- Alms1: ISO from ClinVar PMID:28492532
- Adamts2: ISO from ClinVar PMID:28492532
- Slc39a13: ISO from ClinVar PMID:28492532
- Siae: ISO from ClinVar PMID:17576681
- Pik3cd: ISO from ClinVar PMID:25741868
- Cr2: ISO from ClinVar PMID:28492532
- Ift74: ISO from ClinVar PMID:28492532
- Lrsam1: ISO from ClinVar PMID:25741868
- Gfer: ISO from ClinVar PMID:25741868
- mt-Atp6 (ATP synthase 6, mitochondrial): ISO from ClinVar PMID:25741868
- Ret: ISO from ClinVar PMID:25741868
- Kcnh2: ISO from ClinVar PMID:10973849
- Yars2: ISO from ClinVar PMID:25741868
- Brat1: ISO from ClinVar PMID:26467025
- Neb: ISO from ClinVar PMID:25205138
- Prkar1a: ISO from ClinVar PMID:25741868
- Prdm16: ISO from ClinVar PMID:24033266
- Il4ra (interleukin 4 receptor, alpha): ISO PMID:16280132
- Gucy2e (guanylate cyclase 2e): ISO from ClinVar PMID:10951519
- Dscaml1: ISO from ClinVar PMID:28492532
- Zswim6: ISO from ClinVar PMID:28492532
- Atm: ISO from ClinVar PMID:17344846
- Rabgap1: ISO from ClinVar PMID:25741868
- Ep300 (E1A binding protein p300): ISO from ClinVar PMID:28492532
- Dnah11 (dynein, axonemal, heavy chain 11): ISO from ClinVar PMID:25741868
- Myh6: ISO from ClinVar PMID:28492532
- Vps13b (vacuolar protein sorting 13B): ISO from ClinVar PMID:28492532
- Apc: ISO from ClinVar PMID:25741868
- Fbn1: ISO from ClinVar PMID:10486319
- Nlrp12: ISO from ClinVar PMID:28492532
- Slc2a10: ISO from ClinVar PMID:17935213
- Tnxb: ISO from ClinVar PMID:25741868
- Stk11: ISO from ClinVar PMID:25741868
- Ryr1 (ryanodine receptor 1, skeletal muscle): ISO from ClinVar PMID:25741868
- Tnfrsf1a: ISO from ClinVar PMID:10199409
- Mpdz: ISO from ClinVar PMID:28492532
- Gjb2: ISO from ClinVar PMID:10376574
- Nefh: ISO from ClinVar PMID:17576681
- Rps20: ISO from ClinVar PMID:17576681
- Cacna1g: ISO from ClinVar PMID:25741868
- Tapt1: ISO from ClinVar PMID:28492532
- Cyc1: ISO from ClinVar PMID:28492532
- Bicd2: ISO from ClinVar PMID:28492532
- Arc: ISO PMID:18524887
- mt-Te: ISO from ClinVar PMID:28027978
- Abca4: ISO from ClinVar PMID:11017087
- Bmpr1a: ISO from ClinVar PMID:25741868
- Col5a1: ISO from ClinVar PMID:25741868
- Scn9a: ISO from ClinVar PMID:28492532
- Nadk2: ISO from ClinVar PMID:28492532
- Diaph1: ISO from ClinVar PMID:28492532
- Polg: ISO from ClinVar PMID:15477547
- Col12a1: ISO from ClinVar PMID:25741868
- Col11a1: ISO from ClinVar PMID:28492532
- Ptprq: ISO from ClinVar PMID:25741868
- Cacna1h: ISO from ClinVar PMID:15048902
- Scn10a: ISO from ClinVar PMID:28492532
- Tmem126b: ISO from ClinVar PMID:25741868
- Dmd: ISO from ClinVar PMID:25741868
- Dctn1: ISO from ClinVar PMID:28492532
- Aldh18a1 (aldehyde dehydrogenase 18 family, member A1): ISO from ClinVar PMID:28492532
- Tmprss3: ISO from ClinVar PMID:16283880
- Lzts1: ISO from ClinVar PMID:28492532
- Cdk5rap2: ISO from ClinVar PMID:27391121
- Septin9: ISO from ClinVar PMID:16186812
- Med12: ISO from ClinVar PMID:28492532
- Tnf (tumor necrosis factor): ISO PMID:24092407
- Ifna2: ISO from CTD PMID:15951019
- Synj1 (synaptojanin 1): ISO from ClinVar PMID:28492532
- Flna: ISO from ClinVar PMID:25741868
- Card11: ISO from ClinVar PMID:28492532
- Ryr3: ISO from ClinVar PMID:28492532
- Smad3: ISO from ClinVar PMID:25741868
- Kdm5b: ISO from ClinVar PMID:28492532
- Clcn1: ISO from ClinVar PMID:10430417
- Mpo: ISO from ClinVar PMID:15108282
- Sdha: ISO from ClinVar PMID:28492532
- Tnfrsf13b (tumor necrosis factor receptor superfamily, member 13b): ISO from ClinVar PMID:16007086
- Pole: ISO from ClinVar PMID:24033266
- Pepd: ISO from ClinVar PMID:12384772
- Eln: ISO from ClinVar PMID:10942104
- Plec: ISO from ClinVar PMID:25741868
- Blm: ISO from ClinVar PMID:25741868
- Stat1 (signal transducer and activator of transcription 1): ISO from ClinVar PMID:28492532
- Hcn4: ISO from ClinVar PMID:25741868
- Mme: ISO from ClinVar PMID:25741868
- Cubn: ISO from ClinVar PMID:25741868
- Myh11: ISO from ClinVar PMID:25741868
- Alk: ISO from ClinVar PMID:25741868
- Bdnf: ISO PMID:18524887 | severity, ISO PMID:22281446
- Cars2: ISO from ClinVar PMID:28492532
- Men1: ISO from ClinVar PMID:22936661
- Pccb: ISO from ClinVar PMID:28492532
- Rint1: ISO from ClinVar PMID:25741868
- Bard1: ISO from ClinVar PMID:24033266
- Opa3: ISO from ClinVar PMID:25741868
- Tert: ISO from ClinVar PMID:15814878
- Col3a1: ISO from ClinVar PMID:17576681
- Cep152: ISO from ClinVar PMID:18414213
- Csgalnact1: ISO from ClinVar PMID:28492532
- Gfm2: ISO from ClinVar PMID:28492532
- mt-Ta: ISO from ClinVar PMID:31965079
- Dsg2: ISO from ClinVar PMID:23861362
- Spg11: ISO from ClinVar PMID:18079167
- Axin2: ISO from ClinVar PMID:21472303
- Cps1: ISO from ClinVar PMID:21120950
- Grin2a: ISO PMID:24092407
- Tbk1: ISO from ClinVar PMID:25700176
- Plekhg5: ISO from ClinVar PMID:25741868

Genes annotated directly: ISO from ClinVar (18):
- Son (Son DNA binding protein)
- Dhx29 (DExH-box helicase 29)
- Gfap (glial fibrillary acidic protein)
- Emilin1 (elastin microfibril interfacer 1)
- Prkg1 (protein kinase, cGMP-dependent, type I)
- Chd8 (chromodomain helicase DNA binding protein 8)
- Coq8b (coenzyme Q8B)
- Ptch1 (patched 1)
- Utrn (utrophin)
- Gabra6 (gamma-aminobutyric acid type A receptor subunit alpha 6)
- Pcx (pyruvate carboxylase)
- Lrp5 (low density lipoprotein receptor-related protein 5)
- Ash1l (ASH1 like histone lysine methyltransferase)
- Ltbp4 (latent transforming growth factor beta binding protein 4)
- Ank3 (ankyrin 3, epithelial)
- Matr3 (matrin 3)
- Hspb1 (heat shock protein family B (small) member 1)
- Hnrnpu (heterogeneous nuclear ribonucleoprotein U)

Disease: Tinnitus
A nonspecific symptom of hearing disorder characterized by the sensation of buzzing, ringing, clicking, pulsations, and other noises in the ear. Objective tinnitus refers to noises generated from within the ear or adjacent structures that can be heard by other individuals. The term subjective tinnitus is used when the sound is audible only to the affected individual. Tinnitus may occur as a manifestation of COCHLEAR DISEASES; VESTIBULOCOCHLEAR NERVE DISEASES; INTRACRANIAL HYPERTENSION; CRANIOCEREBRAL TRAUMA; and other conditions.
Identifier: DOID:9001733
Synonyms: clicking tinnitus; Leudet's Tinnitus; Leudet Tinnitus; Noise Induced Tinnitus; Objective Tinnitus; Pulsatile Tinnitus
Parent terms: is a Hearing Disorders
